Pathway: Phosphatidylinositol signaling system - Eulemur rufifrons (Bennett's brown lemur)
KEGG pathway eruf04070
Organism: Eulemur rufifrons (Bennett's brown lemur) (Eukaryotes > Animals > Mammals > Primates)
The steps and any description are KEGG's general ones. This genome's genes are matched to them by orthology.
Only part of this genome's gene assignments is listed here.
Class: Environmental Information Processing > Signal transduction

[Reactions]
myo-Inositol + CDP-diacylglycerol => 1-Phosphatidyl-D-myo-inositol. CDP-diacylglycerol + myo-Inositol <=> CMP + 1-Phosphatidyl-D-myo-inositol (R01802, EC 2.7.8.11). Catalysed by CDP-diacylglycerol--inositol 3-phosphatidyltransferase: CDIPT (138394221).
1-Phosphatidyl-D-myo-inositol => 1,2-Diacyl-sn-glycerol + Inositol 1-phosphate. 1-Phosphatidyl-D-myo-inositol + H2O <=> Inositol 1-phosphate + 1,2-Diacyl-sn-glycerol (R03332, EC 3.1.4.11). Catalysed by phosphatidylinositol phospholipase C, gamma-1: PLCG1 (138401153); phosphatidylinositol phospholipase C, delta: PLCD4 (138382628), PLCD1 (138388090), PLCD3 (138391660); phosphatidylinositol phospholipase C, beta: PLCB2 (138376942), PLCB3 (138385371), PLCB1 (138400531), PLCB4 (138400764); phosphatidylinositol phospholipase C, gamma-2: PLCG2 (138402189); phosphatidylinositol phospholipase C, epsilon: PLCE1 (138376055); phosphatidylinositol phospholipase C, zeta: PLCZ1 (138397042).
1,2-Diacyl-sn-glycerol => Phosphatidate. ATP + 1,2-Diacyl-sn-glycerol <=> ADP + Phosphatidate (R02240, EC 2.7.1.107). Catalysed by diacylglycerol kinase (ATP): DGKB (138376869), DGKI (138377059), DGKK (138378667), DGKH (138382676), DGKD (138383685), DGKZ (138385255), DGKG (138386420), DGKE (138391448), DGKA (138397586), DGKQ (138401084).
1-Phosphatidyl-D-myo-inositol => 1-Phosphatidyl-1D-myo-inositol 4-phosphate. ATP + 1-Phosphatidyl-D-myo-inositol <=> ADP + 1-Phosphatidyl-1D-myo-inositol 4-phosphate (R03361, EC 2.7.1.67). Catalysed by phosphatidylinositol 4-kinase A: PI4KA (138401732); phosphatidylinositol 4-kinase B: PI4KB (138390830).
1-Phosphatidyl-1D-myo-inositol 4-phosphate => 1-Phosphatidyl-D-myo-inositol 4,5-bisphosphate. ATP + 1-Phosphatidyl-1D-myo-inositol 4-phosphate <=> ADP + 1-Phosphatidyl-D-myo-inositol 4,5-bisphosphate (R03469, EC 2.7.1.68). Catalysed by 1-phosphatidylinositol-4-phosphate 5-kinase: PIP5K1B (138387225), PIP5K1C (138390783), PIP5K1A (138390831).
1-Phosphatidyl-D-myo-inositol 4,5-bisphosphate => D-myo-Inositol 1,4,5-trisphosphate + 1,2-Diacyl-sn-glycerol. 1-Phosphatidyl-D-myo-inositol 4,5-bisphosphate + H2O <=> D-myo-Inositol 1,4,5-trisphosphate + 1,2-Diacyl-sn-glycerol (R03435, EC 3.1.4.11). Catalysed by phosphatidylinositol phospholipase C, gamma-1: PLCG1; phosphatidylinositol phospholipase C, delta: PLCD4, PLCD1, PLCD3; phosphatidylinositol phospholipase C, beta: PLCB2, PLCB3, PLCB1, PLCB4; phosphatidylinositol phospholipase C, gamma-2: PLCG2; phosphatidylinositol phospholipase C, epsilon: PLCE1; phosphatidylinositol phospholipase C, zeta: PLCZ1.
1D-myo-Inositol 1,4-bisphosphate => myo-Inositol 4-phosphate. 1D-myo-Inositol 1,3,4-trisphosphate + H2O <=> D-myo-Inositol 3,4-bisphosphate + Orthophosphate (R03427, EC 3.1.3.57). Catalysed by inositol polyphosphate 1-phosphatase: INPP1 (138384036).
D-myo-Inositol 1,4,5-trisphosphate => 1D-myo-Inositol 1,3,4,5-tetrakisphosphate. ATP + D-myo-Inositol 1,4,5-trisphosphate <=> ADP + 1D-myo-Inositol 1,3,4,5-tetrakisphosphate (R03433, EC 2.7.1.127). Catalysed by 1D-myo-inositol-triphosphate 3-kinase: ITPKC (138374152), ITPKA (138376736), ITPKB (138393360).
1D-myo-Inositol 1,3,4-trisphosphate => D-myo-Inositol 3,4-bisphosphate. 1D-myo-Inositol 1,4-bisphosphate + H2O <=> myo-Inositol 4-phosphate + Orthophosphate (R03393, EC 3.1.3.57). Catalysed by inositol polyphosphate 1-phosphatase: INPP1.
1D-myo-Inositol 1,3,4-trisphosphate => 1D-myo-Inositol 1,3,4,6-tetrakisphosphate. ATP + 1D-myo-Inositol 1,3,4-trisphosphate <=> ADP + 1D-myo-Inositol 1,3,4,6-tetrakisphosphate (R03429, EC 2.7.1.159). Catalysed by inositol-1,3,4-trisphosphate 5/6-kinase / inositol-tetrakisphosphate 1-kinase: ITPK1 (138380809).
1D-myo-Inositol 1,3,4,6-tetrakisphosphate => 1D-myo-Inositol 1,3,4,5,6-pentakisphosphate. ATP + 1D-myo-Inositol 1,3,4,6-tetrakisphosphate <=> ADP + 1D-myo-Inositol 1,3,4,5,6-pentakisphosphate (R03478, EC 2.7.1.140). Catalysed by inositol-polyphosphate multikinase: IPMK (138376375).
1D-myo-Inositol 1,3,4,5,6-pentakisphosphate => Phytic acid. Phytic acid + ADP <=> 1D-myo-Inositol 1,3,4,5,6-pentakisphosphate + ATP (R05202, EC 2.7.1.158). Catalysed by inositol-pentakisphosphate 2-kinase: IPPK (138388324).
Phytic acid => 1-Diphosinositol pentakisphosphate. ATP + Phytic acid <=> ADP + 1-Diphosinositol pentakisphosphate (R05799, EC 2.7.4.24). Catalysed by inositol-hexakisphosphate/diphosphoinositol-pentakisphosphate 1-kinase: PPIP5K1 (138393037), PPIP5K2 (138398347).
1-Diphosinositol pentakisphosphate => 1D-myo-Inositol 1,5-bis(diphosphate) 2,3,4,6-tetrakisphosphate. ATP + 1-Diphosinositol pentakisphosphate <=> ADP + 1D-myo-Inositol 1,5-bis(diphosphate) 2,3,4,6-tetrakisphosphate (R10548, EC 2.7.4.21). Catalysed by inositol-hexakisphosphate 5-kinase: IP6K2 (138386879), IP6K1 (138388172), IP6K3 (138395186).
Phytic acid => 5-PP-InsP5. ATP + Phytic acid <=> ADP + 5-PP-InsP5 (R09087, EC 2.7.4.21). Catalysed by inositol-hexakisphosphate 5-kinase: IP6K2, IP6K1, IP6K3.
5-PP-InsP5 => 1D-myo-Inositol 1,5-bis(diphosphate) 2,3,4,6-tetrakisphosphate. ATP + 5-PP-InsP5 <=> ADP + 1D-myo-Inositol 1,5-bis(diphosphate) 2,3,4,6-tetrakisphosphate (R08964, EC 2.7.4.24). Catalysed by inositol-hexakisphosphate/diphosphoinositol-pentakisphosphate 1-kinase: PPIP5K1, PPIP5K2.
1D-myo-Inositol 1,3,4-trisphosphate => D-myo-Inositol 1,3-bisphosphate. 1D-myo-Inositol 1,3,4-trisphosphate + H2O <=> D-myo-Inositol 1,3-bisphosphate + Orthophosphate (R10950, EC 3.1.3.66). Catalysed by inositol polyphosphate-4-phosphatase: INPP4B (138398614), INPP4A (138400135).
D-myo-Inositol 1,3-bisphosphate => Inositol 1-phosphate. D-myo-Inositol 1,3-bisphosphate + H2O <=> Inositol 1-phosphate + Orthophosphate (R03330, EC 3.1.3.64). Catalysed by myotubularin: MTM1 (138377910).
1D-myo-Inositol 1,3,4,5-tetrakisphosphate => 1D-myo-Inositol 1,3,4,5,6-pentakisphosphate. ATP + 1D-myo-Inositol 1,3,4,5-tetrakisphosphate <=> ADP + 1D-myo-Inositol 1,3,4,5,6-pentakisphosphate (R10953, EC 2.7.1.151). Catalysed by inositol-polyphosphate multikinase: IPMK.
D-myo-Inositol 1,4,5-trisphosphate => 1D-myo-Inositol 1,4,5,6-tetrakisphosphate. ATP + D-myo-Inositol 1,4,5-trisphosphate <=> ADP + 1D-myo-Inositol 1,4,5,6-tetrakisphosphate (R05800, EC 2.7.1.151). Catalysed by inositol-polyphosphate multikinase: IPMK.
1D-myo-Inositol 1,4,5,6-tetrakisphosphate => 1D-myo-Inositol 1,3,4,5,6-pentakisphosphate. ATP + 1D-myo-Inositol 1,4,5,6-tetrakisphosphate <=> ADP + 1D-myo-Inositol 1,3,4,5,6-pentakisphosphate (R05801, EC 2.7.1.151). Catalysed by inositol-polyphosphate multikinase: IPMK.
1-Phosphatidyl-D-myo-inositol 4,5-bisphosphate => 1-Phosphatidyl-1D-myo-inositol 4-phosphate. 1-Phosphatidyl-D-myo-inositol 4,5-bisphosphate + H2O <=> 1-Phosphatidyl-1D-myo-inositol 4-phosphate + Orthophosphate (R04404, EC 3.1.3.36). Catalysed by inositol polyphosphate 5-phosphatase INPP5B/F: OCRL (138377916), INPP5B (138390583); inositol polyphosphate 5-phosphatase INPP5E: INPP5E (138388567); synaptojanin: SYNJ1 (138386113), SYNJ2 (138395088).
1-Phosphatidyl-1D-myo-inositol 4-phosphate => 1-Phosphatidyl-1D-myo-inositol 3,4-bisphosphate. ATP + 1-Phosphatidyl-1D-myo-inositol 4-phosphate <=> ADP + 1-Phosphatidyl-1D-myo-inositol 3,4-bisphosphate (R05795, EC 2.7.1.154). Catalysed by phosphatidylinositol-4-phosphate 3-kinase: PIK3C2B (138375617), PIK3C2A (138385223), PIK3C2G (138397473); phosphoinositide-3-kinase regulatory subunit alpha/beta/delta: PIK3R2 (138388382), 138390622, PIK3R1 (138398271).
1-Phosphatidyl-1D-myo-inositol 3,4-bisphosphate => 1-Phosphatidyl-1D-myo-inositol 3-phosphate. D-myo-Inositol 3,4-bisphosphate + H2O <=> 1D-myo-Inositol 3-phosphate + Orthophosphate (R04372, EC 3.1.3.66). Catalysed by inositol polyphosphate-4-phosphatase: INPP4B, INPP4A.
1-Phosphatidyl-1D-myo-inositol 3-phosphate => 1-Phosphatidyl-D-myo-inositol. 1-Phosphatidyl-1D-myo-inositol 3-phosphate + H2O <=> 1-Phosphatidyl-D-myo-inositol + Orthophosphate (R03363, EC 3.1.3.64, 3.1.3.67). Catalysed by myotubularin: MTM1; phosphatidylinositol-3,4,5-trisphosphate 3-phosphatase and dual-specificity protein phosphatase PTEN: PTEN (138375975).
1-Phosphatidyl-D-myo-inositol => 1-Phosphatidyl-1D-myo-inositol 3-phosphate. ATP + 1-Phosphatidyl-D-myo-inositol <=> ADP + 1-Phosphatidyl-1D-myo-inositol 3-phosphate (R03362, EC 2.7.1.137, 2.7.1.154). Catalysed by phosphatidylinositol 3-kinase: PIK3C3 (138383316); phosphatidylinositol-4-phosphate 3-kinase: PIK3C2B, PIK3C2A, PIK3C2G; phosphoinositide-3-kinase regulatory subunit alpha/beta/delta: PIK3R2, 138390622, PIK3R1.
1-Phosphatidyl-1D-myo-inositol 3,5-bisphosphate => 1-Phosphatidyl-1D-myo-inositol 5-phosphate. 1-Phosphatidyl-1D-myo-inositol 3,5-bisphosphate + H2O <=> 1-Phosphatidyl-1D-myo-inositol 5-phosphate + Orthophosphate (R10928, EC 3.1.3.95). Catalysed by myotubularin: MTM1; myotubularin-related protein 1/2: MTMR1 (138378734), MTMR2 (138383904); myotubularin-related protein 3/4: MTMR4 (138392052), MTMR3 (138401402); myotubularin-related protein 14: MTMR14 (138388269).
1-Phosphatidyl-1D-myo-inositol 5-phosphate => 1-Phosphatidyl-D-myo-inositol 4,5-bisphosphate. ATP + 1-Phosphatidyl-1D-myo-inositol 5-phosphate <=> ADP + 1-Phosphatidyl-D-myo-inositol 4,5-bisphosphate (R05803, EC 2.7.1.149). Catalysed by 1-phosphatidylinositol-5-phosphate 4-kinase: PIP4K2A (138375328), PIP4K2B (138392092), PIP4K2C (138397541).
1-Phosphatidyl-D-myo-inositol 4,5-bisphosphate => Phosphatidylinositol-3,4,5-trisphosphate. ATP + 1-Phosphatidyl-D-myo-inositol 4,5-bisphosphate <=> ADP + Phosphatidylinositol-3,4,5-trisphosphate (R04545, EC 2.7.1.153). Catalysed by phosphatidylinositol-4,5-bisphosphate 3-kinase catalytic subunit alpha/beta/delta: PIK3CA (138386476), PIK3CB (138386643), PIK3CD (138390436); phosphoinositide-3-kinase regulatory subunit alpha/beta/delta: PIK3R2, 138390622, PIK3R1.
Phosphatidylinositol-3,4,5-trisphosphate => 1-Phosphatidyl-D-myo-inositol 4,5-bisphosphate. Phosphatidylinositol-3,4,5-trisphosphate + H2O <=> 1-Phosphatidyl-D-myo-inositol 4,5-bisphosphate + Orthophosphate (R04513, EC 3.1.3.67). Catalysed by phosphatidylinositol-3,4,5-trisphosphate 3-phosphatase and dual-specificity protein phosphatase PTEN: PTEN.
1-Phosphatidyl-D-myo-inositol 4,5-bisphosphate => 1-Phosphatidyl-1D-myo-inositol 5-phosphate. 1-Phosphatidyl-D-myo-inositol 4,5-bisphosphate + H2O <=> 1-Phosphatidyl-1D-myo-inositol 5-phosphate + Orthophosphate (R08981, EC 3.1.3.78). Catalysed by phosphatidylinositol-4,5-bisphosphate 4-phosphatase: PIP4P1 (138377801), PIP4P2 (138381758).
Phosphatidylinositol-3,4,5-trisphosphate => 1-Phosphatidyl-1D-myo-inositol 3,4-bisphosphate. Phosphatidylinositol-3,4,5-trisphosphate + H2O <=> 1-Phosphatidyl-1D-myo-inositol 3,4-bisphosphate + Orthophosphate (R09827, EC 3.1.3.36, 3.1.3.86). Catalysed by inositol polyphosphate 5-phosphatase INPP5B/F: OCRL, INPP5B; phosphatidylinositol-3,4,5-trisphosphate 5-phosphatase 1: INPP5D (138381588); phosphatidylinositol-3,4,5-trisphosphate 5-phosphatase 2: INPPL1 (138385178); inositol polyphosphate 5-phosphatase INPP5E: INPP5E; synaptojanin: SYNJ1, SYNJ2.
1-Phosphatidyl-1D-myo-inositol 3,4-bisphosphate => 1-Phosphatidyl-1D-myo-inositol 4-phosphate. 1-Phosphatidyl-1D-myo-inositol 3,4-bisphosphate + H2O <=> 1-Phosphatidyl-1D-myo-inositol 4-phosphate + Orthophosphate (R06875, EC 3.1.3.64). Catalysed by myotubularin: MTM1.
1-Phosphatidyl-1D-myo-inositol 4-phosphate => 1,2-Diacyl-sn-glycerol + 1D-myo-Inositol 1,4-bisphosphate. 1-Phosphatidyl-1D-myo-inositol 4-phosphate + H2O <=> 1D-myo-Inositol 1,4-bisphosphate + 1,2-Diacyl-sn-glycerol (R10952, EC 3.1.4.11). Catalysed by phosphatidylinositol phospholipase C, gamma-1: PLCG1; phosphatidylinositol phospholipase C, delta: PLCD4, PLCD1, PLCD3; phosphatidylinositol phospholipase C, beta: PLCB2, PLCB3, PLCB1, PLCB4; phosphatidylinositol phospholipase C, gamma-2: PLCG2; phosphatidylinositol phospholipase C, epsilon: PLCE1; phosphatidylinositol phospholipase C, zeta: PLCZ1.
1-Phosphatidyl-1D-myo-inositol 4-phosphate => 1-Phosphatidyl-D-myo-inositol. 1-Phosphatidyl-1D-myo-inositol 4-phosphate + H2O <=> 1-Phosphatidyl-D-myo-inositol + Orthophosphate (R11680, EC 3.1.3.-). Catalysed by phosphatidylinositol 4-phosphatase: SACM1L (138386827); phosphatidylinositol 4-phosphatase: INPP5F (138376657).

[Other genes on the map]
PRKCA (138392202): classical protein kinase C alpha type [K02677; EC 2.7.11.13]
ITPR1 (138388265): inositol 1,4,5-triphosphate receptor type 1 [K04958]
ITPR2 (138396937): inositol 1,4,5-triphosphate receptor type 2 [K04959]
BPNT2 (138381344): Golgi-resident PAP phosphatase [K15759; EC 3.1.3.7]
PRKCB (138394202): classical protein kinase C beta type [K19662; EC 2.7.11.13]
PRKCG (138374514): classical protein kinase C gamma type [K19663; EC 2.7.11.13]
